# CD99
Organism: Bos taurus

Receptors in cell-cell communication lists:
1. PILRA: listed by ConnectomeDB2025; inferred from the human pair; PMID 18234675